Isoleucine, leucine, valine biosynthesis in Roseateles depolymerans KCTC 42856

Genome GCF_001483865.1 (Betaproteobacteria); 11 of 11 orthologous groups present.

- IlvA, Threonine deaminase (COG1171; EC 4.3.1.19): RD2015_RS04730 (WP_232309928.1, 620 aa), RD2015_RS21415 (WP_058936637.1, 312 aa)
- IlvB, Acetolactate synthase large subunit (COG0028; EC 2.2.1.6): RD2015_RS07130 (WP_058934298.1, 606 aa), RD2015_RS16935 (WP_058935912.1, 579 aa)
- IlvH, Acetolactate synthase small subunit (COG0440; EC 2.2.1.6): RD2015_RS07135 (WP_058934299.1, 163 aa)
- IlvC, Ketol-acid reductoisomerase (COG0059; EC 1.1.1.86): RD2015_RS07140 (WP_058934300.1, 338 aa)
- IlvD, Dihydroxyacid dehydratase (COG0129; EC 4.2.1.9): RD2015_RS11910 (WP_058935069.1, 606 aa), RD2015_RS13055 (WP_058935256.1, 582 aa), RD2015_RS17850 (WP_058936060.1, 619 aa)
- LeuA, Isopropylmalate synthase (COG0119; EC 2.3.3.13): RD2015_RS07150 (WP_058934302.1, 561 aa), RD2015_RS07155 (WP_058934303.1, 514 aa), RD2015_RS21655 (WP_269465239.1, 311 aa)
- LeuC, 3-isopropylmalate dehydratase large subunit (COG0065; EC 4.2.1.33): RD2015_RS11420 (WP_058934991.1, 476 aa)
- LeuD, 3-isopropylmalate dehydratase small subunit (COG0066; EC 4.2.1.33): RD2015_RS11425 (WP_058934992.1, 216 aa)
- IlvE, Branched-chain amino acid aminotransferase (COG0115; EC 2.6.1.42): RD2015_RS01210 (WP_058933336.1, 307 aa), RD2015_RS17725 (WP_058936042.1, 649 aa), RD2015_RS22260 (WP_058936766.1, 293 aa)
- AspB, Alanine aminotransferase (COG0436; EC 2.6.1.2): RD2015_RS03395 (WP_232309912.1, 402 aa), RD2015_RS11255 (WP_058934962.1, 402 aa), RD2015_RS11575 (WP_058935011.1, 409 aa), RD2015_RS11775 (WP_058935044.1, 402 aa), RD2015_RS15110 (WP_058935599.1, 408 aa)
- TyrB, Aromatic amino acid transferase (COG1448; EC 2.6.1.57): RD2015_RS01285 (WP_058937114.1, 396 aa), RD2015_RS10030 (WP_058934755.1, 400 aa)
